Organism: Acinetobacter bouvetii DSM 14964 = CIP 107468. Proteins placed by automatic annotation (unreviewed entries).

Member: D-alanine--D-alanine ligase (EC 6.3.2.4). Genes: ddl (F941_00140, N9DNI4)
  2 D-alanine + ATP = D-alanyl-D-alanine + ADP + phosphate + H(+) [RHEA:11224]
Member: UDP-N-acetylmuramate dehydrogenase (EC 1.3.1.98). Genes: murB (F941_01288, N9CBL0)
  UDP-N-acetyl-alpha-D-muramate + NADP(+) = UDP-N-acetyl-3-O-(1-carboxyvinyl)-alpha-D-glucosamine + NADPH + H(+) [RHEA:12248]
Member: glutamate racemase (EC 5.1.1.3). Genes: murI (F941_00332, N9CEK1)
  L-glutamate = D-glutamate [RHEA:12813]
Member: UDP-N-acetylmuramoyl-L-alanine--D-glutamate ligase (EC 6.3.2.9). Genes: murD (F941_03151, N9C731)
  UDP-N-acetyl-alpha-D-muramoyl-L-alanine + D-glutamate + ATP = UDP-N-acetyl-alpha-D-muramoyl-L-alanyl-D-glutamate + ADP + phosphate + H(+) [RHEA:16429]
Member: UDP-N-acetylglucosamine 1-carboxyvinyltransferase (EC 2.5.1.7). Genes: murA (F941_02562, N9C8G6)
  phosphoenolpyruvate + UDP-N-acetyl-alpha-D-glucosamine = UDP-N-acetyl-3-O-(1-carboxyvinyl)-alpha-D-glucosamine + phosphate [RHEA:18681]
Member: UDP-N-acetylmuramate--L-alanine ligase (EC 6.3.2.8). Genes: murC (F941_00139, N9DUS8)
  UDP-N-acetyl-alpha-D-muramate + L-alanine + ATP = UDP-N-acetyl-alpha-D-muramoyl-L-alanine + ADP + phosphate + H(+) [RHEA:23372]
Member: UDP-N-acetylmuramoyl-L-alanyl-D-glutamate--2,6-diaminopimelate ligase (EC 6.3.2.13). Genes: murE (F941_03089, N9C7R8)
  UDP-N-acetyl-alpha-D-muramoyl-L-alanyl-D-glutamate + meso-2,6-diaminopimelate + ATP = UDP-N-acetyl-alpha-D-muramoyl-L-alanyl-gamma-D-glutamyl-meso-2,6-diaminopimelate + ADP + phosphate + H(+) [RHEA:23676]
Member: peptidoglycan glycosyltransferase (EC 2.4.99.28). Genes: F941_03085 (N9C6S2), ftsW (F941_03150, N9DKM8), F941_02115 (N9DNN6), mrdB (F941_01376, N9DRH0), mtgA (F941_00823, U3H1L1)
  [GlcNAc-(1->4)-Mur2Ac(oyl-L-Ala-gamma-D-Glu-L-Lys-D-Ala-D-Ala)](n)-di-trans,octa-cis-undecaprenyl diphosphate + beta-D-GlcNAc-(1->4)-Mur2Ac(oyl-L-Ala-gamma-D-Glu-L-Lys-D-Ala-D-Ala)-di-trans,octa-cis-undecaprenyl diphosphate = [GlcNAc-(1->4)-Mur2Ac(oyl-L-Ala-gamma-D-Glu-L-Lys-D-Ala-D-Ala)](n+1)-di-trans,octa-cis-undecaprenyl diphosphate + di-trans,octa-cis-undecaprenyl diphosphate + H(+) [RHEA:23708]
Member: UDP-N-acetylmuramoyl-tripeptide--D-alanyl-D-alanine ligase (EC 6.3.2.10). Genes: murF (F941_03088, N9DLC3)
  D-alanyl-D-alanine + UDP-N-acetyl-alpha-D-muramoyl-L-alanyl-gamma-D-glutamyl-meso-2,6-diaminopimelate + ATP = UDP-N-acetyl-alpha-D-muramoyl-L-alanyl-gamma-D-glutamyl-meso-2,6-diaminopimeloyl-D-alanyl-D-alanine + ADP + phosphate + H(+) [RHEA:28374]
Member: phospho-N-acetylmuramoyl-pentapeptide-transferase (EC 2.7.8.13). Genes: mraY (F941_03087, N9DFY2)
  UDP-N-acetyl-alpha-D-muramoyl-L-alanyl-gamma-D-glutamyl-meso-2,6-diaminopimeloyl-D-alanyl-D-alanine + di-trans,octa-cis-undecaprenyl phosphate = di-trans,octa-cis-undecaprenyl diphospho-N-acetyl-alpha-D-muramoyl-L-alanyl-D-glutamyl-meso-2,6-diaminopimeloyl-D-alanyl-D-alanine + UMP [RHEA:28386]
Member: undecaprenyldiphospho-muramoylpentapeptide beta-N-acetylglucosaminyltransferase (EC 2.4.1.227). Genes: murG (F941_00138, N9CEG4)
  di-trans,octa-cis-undecaprenyl diphospho-N-acetyl-alpha-D-muramoyl-L-alanyl-D-glutamyl-meso-2,6-diaminopimeloyl-D-alanyl-D-alanine + UDP-N-acetyl-alpha-D-glucosamine = di-trans,octa-cis-undecaprenyl diphospho-[N-acetyl-alpha-D-glucosaminyl-(1->4)]-N-acetyl-alpha-D-muramoyl-L-alanyl-D-glutamyl-meso-2,6-diaminopimeloyl-D-alanyl-D-alanine + UDP + H(+) [RHEA:31227]
Other members. Genes: ftsI (F941_03090, N9C6S8), F941_02265 (N9DHW9), F941_02868 (N9DLW3), F941_00750 (N9DLY0), murJ (F941_00080, N9DND5), F941_01183 (N9DRK8), mrdA (F941_00907, N9DSJ1)

Pathway: peptidoglycan biosynthesis (cell wall biogenesis) in Acinetobacter bouvetii DSM 14964 = CIP 107468.
